Acylcarnitine 3-Methylheptadecanoylcarnitine (SMP0123670, PW125126)

Organism: Homo sapiens
Category: Metabolite Pathway / Metabolic

Reactions among these elements:
1. Malonyl-CoA => Acetyl-CoA + Carbon dioxide; enzyme: Malonyl-CoA decarboxylase, mitochondrial (MLYCD)
2. Acetyl-CoA + L-Carnitine <=> L-Acetylcarnitine + Coenzyme A; enzyme: Carnitine O-acetyltransferase (CRAT)
3. L-Acetylcarnitine + L-Carnitine => Acetyl-CoA + Coenzyme A; enzyme: Carnitine O-acetyltransferase (CRAT)
4. Acetyl-CoA => Malonyl-CoA; enzyme: Acetyl-CoA carboxylase 1 (ACACA)

Proteins:
Carnitine O-palmitoyltransferase 1, liver isoform (CPT1A, P50416); Long-chain fatty acid transport protein 1 (SLC27A1, Q6PCB7); Mitochondrial carnitine/acylcarnitine carrier protein (SLC25A20, O43772); Long-chain-fatty-acid--CoA ligase 1 (ACSL1, P33121); Acetyl-CoA carboxylase 1 (ACACA, Q13085); Malonyl-CoA decarboxylase, mitochondrial (MLYCD, O95822); Carnitine O-palmitoyltransferase 2, mitochondrial (CPT2, P23786); Carnitine O-acetyltransferase (CRAT, P43155); Transporter

Genes in the diagram:
SLC22A5

Compounds and other labels in the diagram:
Acetyl-CoA; Adenosine monophosphate; Adenosine triphosphate; Biotin; Carbon dioxide; Coenzyme A; Fatty Acids; L-Acetylcarnitine; L-Carnitine; Magnesium; Malonyl-CoA; Manganese; Pyrophosphate

Summary:
3-Methylheptadecanoylcarnitine is an acylcarnitine. The general role of acylcarnitines is to transport acyl-groups, organic acids and fatty acids, from the cytoplasm into the mitochondria so that they can be broken down to produce energy. As part of this process, 3-methylheptadecanoic acid is first transported into the cell via the long-chain fatty acid transport protein 1 (FATP1). Once inside the cell it undergoes a reaction to form an acyl-CoA derivative called 3-methylheptadecanoyl-CoA. This reaction is facilitated by the long-chain fatty-acid CoA ligase 1 protein, which adds a CoA moiety to appropriate acyl groups. Many acyl-CoA groups will then further react with other zwitterionic compounds such as carnitine (to form acylcarnitines) and amino acids (to form acyl amides). The carnitine needed to form acylcarnitines inside the cell is transported into the cell by the organic cation/carnitine transporter 2. In forming an acylcarnitine derivative, 3-methylheptadecanoyl-CoA reacts with L-carnitine to form 3-methylheptadecanoylcarnitine. This reaction is catalyzed by carnitine O-palmitoyltransferase. This enzyme resides in the mitochondrial outer membrane. While this reaction takes place, the 3-methylheptadecanoylcarnitine is moved into the mitochondrial intermembrane space. Following the reaction, the newly synthesized acylcarnitine is transported into the mitochondrial matrix by a mitochondrial carnitine/acylcarnitine carrier protein found in the mitochondrial inner membrane. Once in the matrix, 3-methylheptadecanoylcarnitine can react with the carnitine O-palmitoyltransferase 2 enzyme found in the mitochondrial inner membrane to once again form 3-methylheptadecanoyl-CoA and L-carnitine. 3-Methylheptadecanoyl-CoA then enters into the mitochondrial beta-oxidation pathway to form aceytl-CoA. Acetyl-CoA can go on to enter the TCA cycle, or it can react with L-carnitine to form L-acetylcarnitine in a reaction catalyzed by Carnitine O-acetyltransferase. This reaction can occur in both directions, and L-acetylcarnitine and CoA can react to form acetyl-CoA and L-carnitine in certain circumstances. Finally, acetyl-CoA in the cytosol can be catalyzed by acetyl-CoA carboxylase 1 to form malonyl-CoA, which inhibits the action of carnitine O-palmitoyltransferase 1, thereby preventing 3-methylheptadecanoylcarnitine from forming and thereby preventing it from being transported into the mitochondria.

References:
PMID 1607358, PMID 8584017, PMID 14702039, PMID 12189492, PMID 7892212